One subsystem of EMBL GEMs Zimmermannella faecalis ATCC 13722 B187, a genome-scale metabolic model of Zimmermannella faecalis ATCC 13722 B187: 3 reactions and 4 genes.
The model file names no subsystems; reactions are grouped by the subsystem or pathway that their identifiers have in BiGG, VMH, KEGG or MetaCyc, so a group may be only a fragment of its pathway.

1. Fatty acid  CoA ligase  hexadecanoate, EC 6.2.1.3
   ATP + CoA + Hexadecanoate (n-C16:0) => AMP + Palmitoyl-CoA (n-C16:0CoA) + Diphosphate  (cytosol)
   Genes: WP_019617384.1 or WP_019618852.1 or WP_019619226.1 or WP_019619478.1

2. Fatty acid  CoA ligase  hexadecenoate
   ATP + CoA + Hexadecenoate (n-C16:1) => AMP + Hexadecenoyl-CoA (n-C16:1CoA) + Diphosphate  (cytosol)
   Genes: WP_019618852.1 or WP_019619226.1

3. Fatty acid  CoA ligase  octadecenoate
   ATP + CoA + Octadecenoate (n-C18:1) => AMP + Octadecenoyl-CoA (n-C18:1CoA) + Diphosphate  (cytosol)
   Genes: WP_019618852.1 or WP_019619226.1

Genes: WP_019617384.1, WP_019618852.1, WP_019619226.1, WP_019619478.1

Subsystem: Fatty acid activation